Pentose phosphate pathway in Brugia pahangi

Class: Carbohydrate degradation. Proteins placed by automatic annotation (unreviewed entries).

Sub-pathway: D-ribose 5-phosphate from D-ribulose 5-phosphate (non-oxidative stage)
Step 1 of 1: ribose-5-phosphate isomerase (EC 5.3.1.6). Genes: BPAG_LOCUS9152 (A0A0N4TLD2)
  aldehydo-D-ribose 5-phosphate = D-ribulose 5-phosphate [RHEA:14657]

Sub-pathway: D-glyceraldehyde 3-phosphate and beta-D-fructose 6-phosphate from D-ribose 5-phosphate and D-xylulose 5-phosphate (non-oxidative stage)
Step 2 of 3: transaldolase (EC 2.2.1.2). Genes: BPAG_LOCUS9125 (A0A0N4TLB0)
  D-sedoheptulose 7-phosphate + D-glyceraldehyde 3-phosphate = D-erythrose 4-phosphate + beta-D-fructose 6-phosphate [RHEA:17053]

Sub-pathway: D-ribulose 5-phosphate from D-glucose 6-phosphate (oxidative stage)
Step 1 of 3: glucose-6-phosphate dehydrogenase (NADP(+)) (EC 1.1.1.49); glucose-6-phosphate dehydrogenase [NAD(P)(+)] (EC 1.1.1.363). Genes: BPAG_LOCUS10962 (A0A0N4TQW1)
  D-glucose 6-phosphate + NADP(+) = 6-phospho-D-glucono-1,5-lactone + NADPH + H(+) [RHEA:15841]
Step 2 of 3: 6-phosphogluconolactonase (EC 3.1.1.31). Genes: BPAG_LOCUS11124 (A0A158PRT1)
  6-phospho-D-glucono-1,5-lactone + H2O = 6-phospho-D-gluconate + H(+) [RHEA:12556]
Step 3 of 3: phosphogluconate dehydrogenase (NADP(+)-dependent, decarboxylating) (EC 1.1.1.44). Genes: BPAG_LOCUS11752 (A0A0N4TSV1)
  6-phospho-D-gluconate + NADP(+) = D-ribulose 5-phosphate + CO2 + NADPH [RHEA:10116]
